Nucleotide metabolism > pyrimidines > catabolism > 5'-nucleotidase
Ananas comosus, MapMan bin assignment (PLAZA 5.0)

Identifier: 6.2.4.1
Parent bin: Nucleotide metabolism > pyrimidines > catabolism

Genes assigned to this bin (1):
- LOC109709603 (7-methylguanosine phosphate-specific 5'-nucleotidase A)
